# RNA processing > organelle machinery > RNA modification > C-to-U RNA editing > PPR-type RNA editing factor activities > RNA editing factor (CRR22)

Organism: Lupinus albus
Source: MapMan bin assignment (PLAZA 5.0)

Genes assigned to this bin (1):
- Lalb_Chr18g0048131

Identifier: 16.11.3.3.4.45
Parent bin: RNA processing > organelle machinery > RNA modification > C-to-U RNA editing > PPR-type RNA editing factor activities
